Organism: Ophiophagus hannah. Proteins placed by automatic annotation (unreviewed entries).

Sub-pathway: nicotinate D-ribonucleotide from nicotinate
Step 1 of 1: nicotinate phosphoribosyltransferase (EC 6.3.4.21). Genes: naprt1 (L345_12425, V8NIB3)
  5-phospho-alpha-D-ribose 1-diphosphate + nicotinate + ATP + H2O = nicotinate beta-D-ribonucleotide + ADP + phosphate + diphosphate [RHEA:36163]

Sub-pathway: nicotinate D-ribonucleotide from quinolinate
Step 1 of 1: nicotinate-nucleotide diphosphorylase (carboxylating) (EC 2.4.2.19). Genes: Qprt (L345_02350, V8PBU8)
  nicotinate beta-D-ribonucleotide + CO2 + diphosphate = quinolinate + 5-phospho-alpha-D-ribose 1-diphosphate + 2 H(+) [RHEA:12733]

Not placed at a step:
Other members. Genes: Nampt (L345_16216, V8N717)

Pathway: NAD(+) biosynthesis (cofactor biosynthesis) in Ophiophagus hannah.
